# Purine metabolism - Arachidicoccus ginsenosidimutans
KEGG pathway arb00230
Organism: Arachidicoccus ginsenosidimutans (Prokaryotes > Bacteria > Bacteroidota > Arachidicoccus)
Genes are placed on KEGG's reference pathway by orthology. The organism may not use every step.
Class: Metabolism > Nucleotide metabolism

[Guanine ribonucleotide biosynthesis, IMP => GDP,GTP (module M00050, complete in this genome)]
Step 1: IMP => Xanthosine 5'-phosphate. IMP + NAD+ + H2O <=> Xanthosine 5'-phosphate + NADH + H+ (R01130, EC 1.1.1.205). Catalysed by IMP dehydrogenase: A9P82_06885.
Step 2: Xanthosine 5'-phosphate => GMP. ATP + Xanthosine 5'-phosphate + Ammonia <=> AMP + Diphosphate + GMP (R01230, EC 6.3.5.2). Catalysed by GMP synthase (glutamine-hydrolysing): A9P82_03490. Alternatively: ATP + Xanthosine 5'-phosphate + L-Glutamine + H2O <=> AMP + Diphosphate + GMP + L-Glutamate (R01231, EC 6.3.5.2). Catalysed by GMP synthase (glutamine-hydrolysing): A9P82_03490.
Step 3: GMP <=> GDP. ATP + GMP <=> ADP + GDP (R00332, EC 2.7.4.8). Catalysed by guanylate kinase: A9P82_04175.
Step 4: GDP <=> GTP. ATP + GDP <=> ADP + GTP (R00330, EC 2.7.4.6). Catalysed by nucleoside-diphosphate kinase: A9P82_06080.

[Adenine ribonucleotide biosynthesis, IMP => ADP,ATP (module M00049, complete in this genome)]
Step 1: IMP => N6-(1,2-Dicarboxyethyl)-AMP. GTP + IMP + L-Aspartate <=> GDP + Orthophosphate + N6-(1,2-Dicarboxyethyl)-AMP (R01135, EC 6.3.4.4). Catalysed by adenylosuccinate synthase: A9P82_11540.
Step 2: N6-(1,2-Dicarboxyethyl)-AMP => AMP. N6-(1,2-Dicarboxyethyl)-AMP <=> Fumarate + AMP (R01083, EC 4.3.2.2). Catalysed by adenylosuccinate lyase: A9P82_01345.
Step 3: AMP <=> ADP. ATP + AMP <=> 2 ADP (R00127, EC 2.7.4.3). Catalysed by adenylate kinase: A9P82_08670.
Step 4: ADP <=> ATP. ATP + NDP <=> ADP + Nucleoside triphosphate (R00331, EC 2.7.4.6). Catalysed by nucleoside-diphosphate kinase: A9P82_06080.

[Deoxyribonucleotide biosynthesis, ADP/GDP/CDP/UDP => dATP/dGTP/dCTP/dUTP (module M00053, complete in this genome)]
Step 1: ADP => dADP. dADP + Thioredoxin disulfide + H2O <=> Thioredoxin + ADP (R02017, EC 1.17.4.1). Catalysed by ribonucleoside-diphosphate reductase alpha chain: A9P82_09450; ribonucleoside-diphosphate reductase beta chain: A9P82_09455.
Step 2: dADP <=> dATP. ATP + dADP <=> ADP + dATP (R01137, EC 2.7.4.6). Catalysed by nucleoside-diphosphate kinase: A9P82_06080.
Step 3: New starting compound: GDP => dGDP. dGDP + Thioredoxin disulfide + H2O <=> GDP + Thioredoxin (R02019, EC 1.17.4.1). Catalysed by ribonucleoside-diphosphate reductase alpha chain: A9P82_09450; ribonucleoside-diphosphate reductase beta chain: A9P82_09455.
Step 4: dGDP <=> dGTP. ATP + dGDP <=> ADP + dGTP (R01857, EC 2.7.4.6). Catalysed by nucleoside-diphosphate kinase: A9P82_06080.
Step 5: New starting compound: CDP => dCDP. dCDP + Thioredoxin disulfide + H2O <=> Thioredoxin + CDP (R02024, EC 1.17.4.1). Catalysed by ribonucleoside-diphosphate reductase alpha chain: A9P82_09450; ribonucleoside-diphosphate reductase beta chain: A9P82_09455.
Step 6: dCDP => dCTP. ATP + dCDP <=> ADP + dCTP (R02326, EC 2.7.4.6). Catalysed by nucleoside-diphosphate kinase: A9P82_06080.
Step 7: New starting compound: UDP => dUDP. dUDP + Thioredoxin disulfide + H2O <=> Thioredoxin + UDP (R02018, EC 1.17.4.1). Catalysed by ribonucleoside-diphosphate reductase alpha chain: A9P82_09450; ribonucleoside-diphosphate reductase beta chain: A9P82_09455.
Step 8: dUDP => dUTP. ATP + dUDP <=> ADP + dUTP (R02331, EC 2.7.4.6). Catalysed by nucleoside-diphosphate kinase: A9P82_06080.

[De novo purine biosynthesis, PRPP + glutamine => IMP (module M00048, partly present)]
Step 1: 5-Phospho-alpha-D-ribose 1-diphosphate + L-Glutamine => 5-Phosphoribosylamine. 5-Phosphoribosylamine + Diphosphate + L-Glutamate <=> L-Glutamine + 5-Phospho-alpha-D-ribose 1-diphosphate + H2O (R01072, EC 2.4.2.14). Catalysed by amidophosphoribosyltransferase: A9P82_09165.
Step 2: 5-Phosphoribosylamine => 5'-Phosphoribosylglycinamide. ATP + 5-Phosphoribosylamine + Glycine <=> ADP + Orthophosphate + 5'-Phosphoribosylglycinamide (R04144, EC 6.3.4.13). Catalysed by phosphoribosylamine---glycine ligase: A9P82_12070.
Step 3: 5'-Phosphoribosylglycinamide => 5'-Phosphoribosyl-N-formylglycinamide. 10-Formyltetrahydrofolate + 5'-Phosphoribosylglycinamide <=> Tetrahydrofolate + 5'-Phosphoribosyl-N-formylglycinamide (R04325, EC 2.1.2.2). Catalysed by phosphoribosylglycinamide formyltransferase 1: A9P82_13510.
Step 4: 5'-Phosphoribosyl-N-formylglycinamide => 2-(Formamido)-N1-(5'-phosphoribosyl)acetamidine. ATP + 5'-Phosphoribosyl-N-formylglycinamide + L-Glutamine + H2O <=> ADP + Orthophosphate + 2-(Formamido)-N1-(5'-phosphoribosyl)acetamidine + L-Glutamate (R04463, EC 6.3.5.3). Catalysed by phosphoribosylformylglycinamidine synthase subunit PurS: A9P82_06570; phosphoribosylformylglycinamidine synthase subunit PurQ / glutaminase: A9P82_06235; phosphoribosylformylglycinamidine synthase subunit PurL: A9P82_09485.
Step 5: 2-(Formamido)-N1-(5'-phosphoribosyl)acetamidine => Aminoimidazole ribotide. ATP + 2-(Formamido)-N1-(5'-phosphoribosyl)acetamidine <=> ADP + Orthophosphate + Aminoimidazole ribotide (R04208, EC 6.3.3.1). Catalysed by phosphoribosylformylglycinamidine cyclo-ligase: A9P82_06980.
Step 6: Aminoimidazole ribotide => 5-Carboxyamino-1-(5-phospho-D-ribosyl)imidazole. ATP + Aminoimidazole ribotide + HCO3- <=> ADP + Orthophosphate + 5-Carboxyamino-1-(5-phospho-D-ribosyl)imidazole (R07404, EC 6.3.4.18). Catalysed by 5-(carboxyamino)imidazole ribonucleotide synthase: A9P82_11590.
Step 7: 5-Carboxyamino-1-(5-phospho-D-ribosyl)imidazole <=> 1-(5-Phospho-D-ribosyl)-5-amino-4-imidazolecarboxylate. Reaction R07405. No gene is listed for this step.
Step 8: 1-(5-Phospho-D-ribosyl)-5-amino-4-imidazolecarboxylate <=> 1-(5'-Phosphoribosyl)-5-amino-4-(N-succinocarboxamide)-imidazole. ATP + 1-(5-Phospho-D-ribosyl)-5-amino-4-imidazolecarboxylate + L-Aspartate <=> ADP + Orthophosphate + 1-(5'-Phosphoribosyl)-5-amino-4-(N-succinocarboxamide)-imidazole (R04591, EC 6.3.2.6). Catalysed by phosphoribosylaminoimidazole-succinocarboxamide synthase: A9P82_12010.
Step 9: 1-(5'-Phosphoribosyl)-5-amino-4-(N-succinocarboxamide)-imidazole <=> 1-(5'-Phosphoribosyl)-5-amino-4-imidazolecarboxamide. 1-(5'-Phosphoribosyl)-5-amino-4-(N-succinocarboxamide)-imidazole <=> Fumarate + 1-(5'-Phosphoribosyl)-5-amino-4-imidazolecarboxamide (R04559, EC 4.3.2.2). Catalysed by adenylosuccinate lyase: A9P82_01345.
Step 10: 1-(5'-Phosphoribosyl)-5-amino-4-imidazolecarboxamide => 1-(5'-Phosphoribosyl)-5-formamido-4-imidazolecarboxamide. 10-Formyltetrahydrofolate + 1-(5'-Phosphoribosyl)-5-amino-4-imidazolecarboxamide <=> Tetrahydrofolate + 1-(5'-Phosphoribosyl)-5-formamido-4-imidazolecarboxamide (R04560, EC 2.1.2.3). Catalysed by phosphoribosylaminoimidazolecarboxamide formyltransferase / IMP cyclohydrolase: A9P82_06840.
Step 11: 1-(5'-Phosphoribosyl)-5-formamido-4-imidazolecarboxamide <=> IMP. IMP + H2O <=> 1-(5'-Phosphoribosyl)-5-formamido-4-imidazolecarboxamide (R01127, EC 3.5.4.10). Catalysed by phosphoribosylaminoimidazolecarboxamide formyltransferase / IMP cyclohydrolase: A9P82_06840.

[Guanine ribonucleotide degradation, GMP => Urate (module M00959, partly present)]
Step 1: GMP => Guanosine. GMP + H2O <=> Guanosine + Orthophosphate (R01227, EC 3.1.3.5). Catalysed by 5'/3'-nucleotidase: A9P82_09415.
Step 2: Guanosine <=> Guanine. Guanosine + Orthophosphate <=> Guanine + alpha-D-Ribose 1-phosphate (R02147, EC 2.4.2.1). Catalysed by purine-nucleoside phosphorylase: A9P82_01145.
Step 3: Guanine => Xanthine. Guanine + H2O <=> Xanthine + Ammonia (R01676, EC 3.5.4.3). Catalysed by guanine deaminase: A9P82_02680.
Step 4: Xanthine => Urate. Reaction R02103 or R02107. No gene is listed for this step.

[Further reactions]
  IMP => Inosine. IMP + H2O <=> Inosine + Orthophosphate (R01126, EC 3.1.3.5). Catalysed by 5'/3'-nucleotidase: A9P82_09415.
  AMP => Adenosine. AMP + H2O <=> Adenosine + Orthophosphate (R00183, EC 3.1.3.5). Catalysed by 5'/3'-nucleotidase: A9P82_09415.
  Inosine <=> Hypoxanthine. Inosine + Orthophosphate <=> Hypoxanthine + alpha-D-Ribose 1-phosphate (R01863, EC 2.4.2.1). Catalysed by purine-nucleoside phosphorylase: A9P82_01145.
  D-Ribose 5-phosphate => 5-Phospho-alpha-D-ribose 1-diphosphate. ATP + D-Ribose 5-phosphate <=> AMP + 5-Phospho-alpha-D-ribose 1-diphosphate (R01049, EC 2.7.6.1). Catalysed by ribose-phosphate pyrophosphokinase: A9P82_00525.
  AMP => Adenine. AMP + H2O <=> Adenine + D-Ribose 5-phosphate (R00182, EC 3.2.2.4). Catalysed by AMP nucleosidase: A9P82_05190.
  Adenine => Hypoxanthine. Adenine + H2O <=> Hypoxanthine + Ammonia (R01244, EC 3.5.4.2). Catalysed by adenine deaminase: A9P82_07000.
  Hypoxanthine => IMP. IMP + Diphosphate <=> Hypoxanthine + 5-Phospho-alpha-D-ribose 1-diphosphate (R01132, EC 2.4.2.8). Catalysed by hypoxanthine phosphoribosyltransferase: A9P82_09360.
  Adenine <=> Deoxyadenosine. Deoxyadenosine + Orthophosphate <=> Adenine + 2-Deoxy-D-ribose 1-phosphate (R02557, EC 2.4.2.1). Catalysed by purine-nucleoside phosphorylase: A9P82_01145.
  Deoxyadenosine => dAMP. ATP + Deoxyadenosine <=> ADP + dAMP (R02089, EC 2.7.1.76). Catalysed by deoxyadenosine/deoxycytidine kinase: A9P82_06720.
  dAMP <=> dADP. ATP + dAMP <=> ADP + dADP (R01547, EC 2.7.4.3). Catalysed by adenylate kinase: A9P82_08670.
  dAMP <=> Deoxyadenosine. dAMP + H2O <=> Deoxyadenosine + Orthophosphate (R02088, EC 3.1.3.5). Catalysed by 5'/3'-nucleotidase: A9P82_09415.
  Deoxyinosine <=> Hypoxanthine. Deoxyinosine + Orthophosphate <=> Hypoxanthine + 2-Deoxy-D-ribose 1-phosphate (R02748, EC 2.4.2.1). Catalysed by purine-nucleoside phosphorylase: A9P82_01145.
  Adenosine <=> Adenine. Adenosine + Orthophosphate <=> Adenine + alpha-D-Ribose 1-phosphate (R01561, EC 2.4.2.1). Catalysed by purine-nucleoside phosphorylase: A9P82_01145.
  Xanthine => Xanthosine 5'-phosphate. Xanthosine 5'-phosphate + Diphosphate <=> Xanthine + 5-Phospho-alpha-D-ribose 1-diphosphate (R02142, EC 2.4.2.8). Catalysed by hypoxanthine phosphoribosyltransferase: A9P82_09360.
  Xanthosine 5'-phosphate => Xanthosine. Xanthosine 5'-phosphate + H2O <=> Xanthosine + Orthophosphate (R02719, EC 3.1.3.5). Catalysed by 5'/3'-nucleotidase: A9P82_09415.
  Xanthosine <=> Xanthine. Xanthosine + Orthophosphate <=> Xanthine + alpha-D-Ribose 1-phosphate (R02297, EC 2.4.2.1). Catalysed by purine-nucleoside phosphorylase: A9P82_01145.
  Guanine => GMP. GMP + Diphosphate <=> Guanine + 5-Phospho-alpha-D-ribose 1-diphosphate (R01229, EC 2.4.2.8). Catalysed by hypoxanthine phosphoribosyltransferase: A9P82_09360.
  dGTP => dGMP. dGTP + H2O <=> dGMP + Diphosphate (R01855, EC 3.6.1.-). Catalysed by XTP/dITP diphosphohydrolase: A9P82_07500.
  dGMP <=> Deoxyguanosine. dGMP + H2O <=> Deoxyguanosine + Orthophosphate (R01968, EC 3.1.3.5). Catalysed by 5'/3'-nucleotidase: A9P82_09415.
  dGMP <=> dGDP. ATP + dGMP <=> ADP + dGDP (R02090, EC 2.7.4.8). Catalysed by guanylate kinase: A9P82_04175.
  N6-Succino-2-amino-2'-deoxyadenylate => dZMP. N6-Succino-2-amino-2'-deoxyadenylate <=> dZMP + Fumarate (R12851, EC 4.3.2.2). Catalysed by adenylosuccinate lyase: A9P82_01345.
  dZMP => dZDP. dZMP + ATP <=> dZDP + ADP (R12852, EC 2.7.4.8). Catalysed by guanylate kinase: A9P82_04175.
  dZDP => dZTP. dZDP + ATP <=> dZTP + ADP (R12853, EC 2.7.4.6). Catalysed by nucleoside-diphosphate kinase: A9P82_06080.
  Deoxyguanosine <=> Guanine. Deoxyguanosine + Orthophosphate <=> Guanine + 2-Deoxy-D-ribose 1-phosphate (R01969, EC 2.4.2.1). Catalysed by purine-nucleoside phosphorylase: A9P82_01145.
  GTP => Guanosine 3'-diphosphate 5'-triphosphate. ATP + GTP <=> AMP + Guanosine 3'-diphosphate 5'-triphosphate (R00429, EC 2.7.6.5). Catalysed by GTP diphosphokinase / guanosine-3',5'-bis(diphosphate) 3'-diphosphatase: A9P82_07735.
  Guanosine 3'-diphosphate 5'-triphosphate <=> Guanosine 3',5'-bis(diphosphate). Guanosine 3'-diphosphate 5'-triphosphate + H2O <=> Guanosine 3',5'-bis(diphosphate) + Orthophosphate (R03409, EC 3.6.1.11, 3.6.1.40). Catalysed by exopolyphosphatase / guanosine-5'-triphosphate,3'-diphosphate pyrophosphatase: A9P82_03525.
  Guanosine 3',5'-bis(diphosphate) <=> GDP. Guanosine 3',5'-bis(diphosphate) + H2O <=> GDP + Diphosphate (R00336, EC 3.1.7.2). Catalysed by GTP diphosphokinase / guanosine-3',5'-bis(diphosphate) 3'-diphosphatase: A9P82_07735.
  IDP <=> ITP. ATP + IDP <=> ADP + ITP (R00722, EC 2.7.4.6). Catalysed by nucleoside-diphosphate kinase: A9P82_06080.
  ITP => IMP. ITP + H2O <=> IMP + Diphosphate (R00720, EC 3.6.1.66). Catalysed by XTP/dITP diphosphohydrolase: A9P82_07500.
  ADP-ribose => D-Ribose 5-phosphate. ADP-ribose + H2O <=> AMP + D-Ribose 5-phosphate (R01054, EC 3.6.1.13, 3.6.1.-). Catalysed by ADP-ribose diphosphatase: A9P82_08120.
  alpha-D-Ribose 1-phosphate <=> D-Ribose 5-phosphate (R01057, EC 5.4.2.2). Catalysed by phosphoglucomutase: A9P82_15125.
  XTP => Xanthosine 5'-phosphate. XTP + H2O <=> Xanthosine 5'-phosphate + Diphosphate (R02720, EC 3.6.1.66). Catalysed by XTP/dITP diphosphohydrolase: A9P82_07500.
  dIDP <=> dITP. ATP + dIDP <=> ADP + dITP (R03530, EC 2.7.4.6). Catalysed by nucleoside-diphosphate kinase: A9P82_06080.
  dITP => 2'-Deoxyinosine 5'-phosphate. dITP + H2O <=> 2'-Deoxyinosine 5'-phosphate + Diphosphate (R03531, EC 3.6.1.66). Catalysed by XTP/dITP diphosphohydrolase: A9P82_07500.
  3'-AMP => Adenosine. 3'-AMP + H2O <=> Adenosine + Orthophosphate (R01562, EC 3.1.3.6). Catalysed by 5'/3'-nucleotidase: A9P82_09415.
  Guanosine 3'-phosphate => Guanosine. Guanosine 3'-phosphate + H2O <=> Guanosine + Orthophosphate (R02148, EC 3.1.3.6). Catalysed by 5'/3'-nucleotidase: A9P82_09415.
  Sulfate => Adenylyl sulfate. ATP + Sulfate <=> Diphosphate + Adenylyl sulfate (R00529, EC 2.7.7.4). Catalysed by sulfate adenylyltransferase subunit 1: A9P82_09380; sulfate adenylyltransferase subunit 2: A9P82_09375.

[Compounds on the reference map, across all species]
ATP; ADP; CO2; Ammonia; AMP; GDP; Glycine; DNA; GTP; RNA; Glyoxylate; 3'-Phosphoadenylyl sulfate; Adenosine 3',5'-bisphosphate; Sulfate; L-Glutamine; ITP; Urea; IDP; D-Ribose 5-phosphate; 5-Phospho-alpha-D-ribose 1-diphosphate; IMP; dATP; GMP; Adenine; Carbamoyl phosphate; dADP; Oxalate; Adenosine; Adenylyl sulfate; Guanine; Hypoxanthine; dGTP; HCO3-; Inosine; ADP-ribose; Deoxyguanosine; dAMP; dGDP; dGMP; Urate; Xanthine; Guanosine; Allantoate; Deoxyadenosine; 3',5'-Cyclic AMP; (S)-Ureidoglycolate; alpha-D-Ribose 1-phosphate; Xanthosine 5'-phosphate; XTP; Oxalureate; 3',5'-Cyclic GMP; Guanosine 3',5'-bis(diphosphate); P1,P4-Bis(5'-adenosyl)tetraphosphate; P1,P4-Bis(5'-guanosyl) tetraphosphate; dIDP; dITP; 3'-AMP; Oxamate; Xanthosine; (S)-Ureidoglycine; (R)(-)-Allantoin; (S)-Allantoin; 2',3'-Cyclic AMP; N-Formiminoglycine; 5-Phosphoribosylamine; Aminoimidazole ribotide; Adenosine tetraphosphate; Inosine 5'-tetraphosphate; N6-(1,2-Dicarboxyethyl)-AMP; 5'-Phosphoribosylglycinamide; 5-Amino-4-imidazolecarboxyamide; 5'-Phosphoribosyl-N-formylglycinamide; P1,P4-Bis(5'-xanthosyl) tetraphosphate; Guanosine 3'-diphosphate 5'-triphosphate; 2-(Formamido)-N1-(5'-phosphoribosyl)acetamidine; 1-(5'-Phosphoribosyl)-5-amino-4-imidazolecarboxamide; 1-(5'-Phosphoribosyl)-5-formamido-4-imidazolecarboxamide; 1-(5-Phospho-D-ribosyl)-5-amino-4-imidazolecarboxylate; 1-(5'-Phosphoribosyl)-5-amino-4-(N-succinocarboxamide)-imidazole; 5-Aminoimidazole; Deoxyinosine; Urate-3-ribonucleoside; 5-Ureido-4-imidazole carboxylate; 5-Amino-4-imidazole carboxylate; Acetyl adenylate; Guanosine 3'-phosphate; 2',3'-Cyclic GMP; Imidazolone; 2'-Deoxyinosine 5'-phosphate; P1,P3-Bis(5'-adenosyl) triphosphate; 5'-Benzoylphosphoadenosine; 5'-Butyrylphosphoinosine; 5-Hydroxyisourate; 5-Hydroxy-2-oxo-4-ureido-2,5-dihydro-1H-imidazole-5-carboxylate; 5-Carboxyamino-1-(5-phospho-D-ribosyl)imidazole; N6-Succino-2-amino-2'-deoxyadenylate; dZMP; dZDP; dZTP; 8-Hydroxyadenine; 2,8-Dihydroxyadenine

[Modules complete in this genome]
  Adenine ribonucleotide biosynthesis, IMP => ADP,ATP (M00049)
  Guanine ribonucleotide biosynthesis, IMP => GDP,GTP (M00050)
  Deoxyribonucleotide biosynthesis, ADP/GDP/CDP/UDP => dATP/dGTP/dCTP/dUTP (M00053)
  PRPP biosynthesis, ribose-5P => PRPP (M00005)

[Related pathways]
  Pentose phosphate pathway; Arginine biosynthesis; Alanine, aspartate and glutamate metabolism; Glycine, serine and threonine metabolism; Histidine metabolism; Glyoxylate and dicarboxylate metabolism; Thiamine metabolism; Riboflavin metabolism; Folate biosynthesis
